# ABC transporters - Microbacterium limosum
KEGG pathway mliy02010
Organism: Microbacterium limosum (Prokaryotes > Bacteria > Actinomycetota > Microbacterium)
Projected from a reference pathway through KEGG orthologs, so not all of it need apply to this organism.
Class: Environmental Information Processing > Membrane transport

The ATP-binding cassette (ABC) transporters form one of the largest known protein families, and are widespread in bacteria, archaea, and eukaryotes. They couple ATP hydrolysis to active transport of a wide variety of substrates such as ions, sugars, lipids, sterols, peptides, proteins, and drugs. The structure of a prokaryotic ABC transporter usually consists of three components; typically two integral membrane proteins each having six transmembrane segments, two peripheral proteins that bind and hydrolyze ATP, and a periplasmic (or lipoprotein) substrate-binding protein. Many of the genes for the three components form operons as in fact observed in many bacterial and archaeal genomes. On the other hand, in a typical eukaryotic ABC transporter, the membrane spanning protein and the ATP-binding protein are fused, forming a multi-domain protein with the membrane-spanning domain (MSD) and the nucleotide-binding domain (NBD).

Interactions and regulation (reference wiring, genes placed by orthology):
* Orthophosphate is linked to the complex of pstB + pstA + pstC + pstS (relation type not given).
* Lipopolysaccharide is linked to the complex of RYJ27_08805 [wzt] + RYJ27_08810 [wzm] (relation type not given).
* Alkanesulfonate is linked to the complex of RYJ27_06505 [ssuB]/RYJ27_07230 [ssuB]/RYJ27_12845 [ssuB] + RYJ27_06515 [ssuC]/RYJ27_12850 [ssuC] + RYJ27_06510 [ssuA] (relation type not given).
* Lipo-oligosaccharide is linked to the complex of RYJ27_09205 [nodI] + RYJ27_09195 [nodJ]/RYJ27_09200 [nodJ] (relation type not given).
* Hemine is linked to the complex of RYJ27_10495 [hrtA] + RYJ27_10500 [hrtB] (relation type not given).
* Fe3+ is linked to the complex of RYJ27_12040 [afuC] + RYJ27_12045 [afuB] + RYJ27_12050 [afuA] (relation type not given).
* Molybdate is linked to the complex of RYJ27_03045 [modC] + RYJ27_03040 [modB] + modA (relation type not given).
* L-Glutamate is linked to the complex of RYJ27_03820 [gluA] + RYJ27_03835 [gluD] + RYJ27_03830 [gluC] + RYJ27_03825 [gluB] (relation type not given).
* Maltose/Maltodextrin is linked to the complex of ugpC + RYJ27_02660 [malF] + RYJ27_02655 [malE] (relation type not given).
* Betaine/Choline/L-Proline is linked to the complex of RYJ27_00325 [proV] + RYJ27_00330 [proW] + RYJ27_00335 [proX] (relation type not given).
* Betaine/Choline/L-Proline is linked to the complex of RYJ27_09695 [opuA] + RYJ27_09685 [opuBD]/RYJ27_09690 [opuBD] + RYJ27_09680 [opuC] (relation type not given).
* Galactose oligosaccharide/Cyclomaltodextrin/Maltodextrin is linked to the complex of ugpC + RYJ27_02665 [ganQ] (relation type not given).
* L-Valine/L-Leucine/L-Isoleucine is linked to the complex of RYJ27_07105 [livF]/RYJ27_09275 [livF]/RYJ27_10810 [livF] + RYJ27_07110 [livG]/RYJ27_09270 [livG]/RYJ27_10805 [livG] + RYJ27_09285 [livM]/RYJ27_10800 [livM] + RYJ27_07115 [livH]/RYJ27_09280 [livH]/RYJ27_10795 [livH] + RYJ27_01675 [livK] group (RYJ27_01675 [livK], RYJ27_07120 [livK], RYJ27_09290 [livK], RYJ27_10820 [livK]) (relation type not given).
* Melibiose/Raffinose/Isomaltotriose is linked to ugpC (relation type not given).
* Mannitol/D-Sorbitol is linked to the complex of ugpC + RYJ27_11995 [smoE] (relation type not given).
* Sucrose/Maltose/alpha,alpha-Trehalose is linked to the complex of RYJ27_02950 [aglE] + ugpC + RYJ27_02960 [aglG] + RYJ27_02955 [aglF] (relation type not given).
* Oligopeptide is linked to the complex of RYJ27_03485 [oppF] + RYJ27_03480 [oppC] + RYJ27_03475 [oppB] + RYJ27_03470 [oppA] (relation type not given).
* Glutathione is linked to RYJ27_03500 [gsiB] (relation type not given).
* Cellobiose is linked to ugpC (relation type not given).
* alpha-1,5-L-Arabinobiose/alpha-1,5-L-Arabinotriose/alpha-1,5-L-Arabinotetraose is linked to ugpC (relation type not given).
* Chitobiose is linked to the complex of RYJ27_10595 [dasA] + ugpC (relation type not given).
* Coelichelin/Fe-enterobactin is linked to the complex of RYJ27_09060 [fagD] + RYJ27_09065 [fepD] + RYJ27_09075 [fepC] + RYJ27_09070 [fepG] (relation type not given).
* D-Glucose/D-Mannose is linked to ugpC (relation type not given).
* Adenosine/Inosine/Uridine is linked to the complex of RYJ27_09110 [bmpA] + RYJ27_09095 [nupC] + RYJ27_09105 [nupA] + RYJ27_09100 [nupB] (relation type not given).
* AI-2/D-Ribose/D-Xylose is linked to the complex of RYJ27_02170 [rbsA] group (RYJ27_02170 [rbsA], RYJ27_07725 [rbsA], RYJ27_11950 [rbsA], RYJ27_12105 [rbsA], RYJ27_12530 [rbsA]) + RYJ27_07720 [rbsC] group (RYJ27_07720 [rbsC], RYJ27_11945 [rbsC], RYJ27_12100 [rbsC], RYJ27_12525 [rbsC]) + RYJ27_02165 [rbsB] group (RYJ27_02165 [rbsB], RYJ27_07715 [rbsB], RYJ27_11960 [rbsB], RYJ27_12110 [rbsB]) (relation type not given).
* Biotin is linked to RYJ27_06930 [bioY] (relation type not given).
* Erythritol is linked to RYJ27_12520 [eryG] (relation type not given).
* Xylitol is linked to RYJ27_02175 [xltB] (relation type not given).
* Biotin is linked to the complex of RYJ27_00725 [ecfT]/RYJ27_01305 [ecfT] + RYJ27_06930 [bioY] (relation type not given).

Genes:
* RYJ27_06510: aliphatic sulfonate ABC transporter substrate-binding protein [K15553]
* RYJ27_06515: ABC transporter permease [K15554]
* RYJ27_12850: ABC transporter permease [K15554]
* RYJ27_06505: ABC transporter ATP-binding protein [K15555; EC 7.6.2.14]
* RYJ27_07230: ABC transporter ATP-binding protein [K15555; EC 7.6.2.14]
* RYJ27_12845: ABC transporter ATP-binding protein [K15555; EC 7.6.2.14]
* modA (RYJ27_03035): molybdate ABC transporter substrate-binding protein [K02020]
* RYJ27_03040: ABC transporter permease [K02018]
* RYJ27_03045: ABC transporter ATP-binding protein [K02017; EC 7.3.2.5]
* RYJ27_12050: iron ABC transporter substrate-binding protein [K02012]
* RYJ27_12045: iron ABC transporter permease [K02011]
* RYJ27_12040: ABC transporter ATP-binding protein [K02010; EC 7.2.2.7]
* RYJ27_00335: glycine betaine ABC transporter substrate-binding protein [K02002]
* RYJ27_00330: proline/glycine betaine ABC transporter permease [K02001]
* RYJ27_00325: glycine betaine/L-proline ABC transporter ATP-binding protein [K02000; EC 7.6.2.9]
* RYJ27_09680: ABC transporter substrate-binding protein [K05845]
* RYJ27_09685: ABC transporter permease [K05846]
* RYJ27_09690: ABC transporter permease [K05846]
* RYJ27_09695: ATP-binding cassette domain-containing protein [K05847; EC 7.6.2.9]
* RYJ27_02655: maltose ABC transporter substrate-binding protein [K10108]
* RYJ27_02660: ABC transporter permease subunit [K10109]
* ugpC (RYJ27_10255): sn-glycerol-3-phosphate ABC transporter ATP-binding protein UgpC [K10112; EC 7.5.2.-]
* RYJ27_02665: sugar ABC transporter permease [K15772]
* RYJ27_11995: sugar ABC transporter substrate-binding protein [K10227]
* RYJ27_02950: ABC transporter substrate-binding protein [K10232]
* RYJ27_02955: sugar ABC transporter permease [K10233]
* RYJ27_02960: carbohydrate ABC transporter permease [K10234]
* RYJ27_10595: sugar transporter [K17329]
* chvE (RYJ27_09790): multiple monosaccharide ABC transporter substrate-binding protein [K10546]
* mmsB (RYJ27_09780): multiple monosaccharide ABC transporter permease [K10547]
* mmsA (RYJ27_09785): multiple monosaccharide ABC transporter ATP-binding protein [K10548; EC 7.5.2.-]
* RYJ27_09110: BMP family ABC transporter substrate-binding protein [K07335]
* RYJ27_09100: ABC transporter permease [K23535]
* RYJ27_09095: ABC transporter permease [K23536]
* RYJ27_09105: ABC transporter ATP-binding protein [K23537]
* RYJ27_02165: substrate-binding domain-containing protein [K10439]
* RYJ27_07715: substrate-binding domain-containing protein [K10439]
* RYJ27_11960: substrate-binding domain-containing protein [K10439]
* RYJ27_12110: sugar ABC transporter substrate-binding protein [K10439]
* RYJ27_07720: ABC transporter permease [K10440]
* RYJ27_11945: ABC transporter permease [K10440]
* RYJ27_12100: ABC transporter permease [K10440]
* RYJ27_12525: ABC transporter permease [K10440]
* RYJ27_02170: sugar ABC transporter ATP-binding protein [K10441; EC 7.5.2.7]
* RYJ27_07725: sugar ABC transporter ATP-binding protein [K10441; EC 7.5.2.7]
* RYJ27_11950: sugar ABC transporter ATP-binding protein [K10441; EC 7.5.2.7]
* RYJ27_12105: sugar ABC transporter ATP-binding protein [K10441; EC 7.5.2.7]
* RYJ27_12530: sugar ABC transporter ATP-binding protein [K10441; EC 7.5.2.7]
* RYJ27_12520: sugar ABC transporter substrate-binding protein [K17202]
* RYJ27_02175: ABC transporter permease [K17206]
* pstS (RYJ27_10360): phosphate ABC transporter substrate-binding protein PstS [K02040]
* pstC (RYJ27_10365): phosphate ABC transporter permease subunit PstC [K02037]
* pstA (RYJ27_10370): phosphate ABC transporter permease PstA [K02038]
* pstB (RYJ27_10375): phosphate ABC transporter ATP-binding protein PstB [K02036; EC 7.3.2.1]
* RYJ27_03825: glutamate ABC transporter substrate-binding protein [K10005]
* RYJ27_03830: amino acid ABC transporter permease [K10006]
* RYJ27_03835: amino acid ABC transporter permease [K10007]
* RYJ27_03820: amino acid ABC transporter ATP-binding protein [K10008; EC 7.4.2.1]
* RYJ27_01675: ABC transporter substrate-binding protein [K01999]
* RYJ27_07120: ABC transporter substrate-binding protein [K01999]
* RYJ27_09290: ABC transporter substrate-binding protein [K01999]
* RYJ27_10820: ABC transporter substrate-binding protein [K01999]
* RYJ27_07115: ABC transporter permease [K01997]
* RYJ27_09280: branched-chain amino acid ABC transporter permease [K01997]
* RYJ27_10795: branched-chain amino acid ABC transporter permease [K01997]
* RYJ27_09285: branched-chain amino acid ABC transporter permease [K01998]
* RYJ27_10800: branched-chain amino acid ABC transporter permease [K01998]
* RYJ27_07110: ABC transporter ATP-binding protein [K01995]
* RYJ27_09270: ABC transporter ATP-binding protein [K01995]
* RYJ27_10805: ABC transporter ATP-binding protein [K01995]
* RYJ27_07105: ABC transporter ATP-binding protein [K01996]
* RYJ27_09275: ABC transporter ATP-binding protein [K01996]
* RYJ27_10810: ABC transporter ATP-binding protein [K01996]
* RYJ27_03470: ABC transporter substrate-binding protein [K15580]
* RYJ27_03475: ABC transporter permease [K15581]
* RYJ27_03480: ABC transporter permease [K15582]
* RYJ27_03485: ABC transporter ATP-binding protein [K10823]
* RYJ27_03500: ABC transporter family substrate-binding protein [K13889]
* RYJ27_09060: iron-siderophore ABC transporter substrate-binding protein [K25286]
* RYJ27_09065: iron ABC transporter permease [K23186]
* RYJ27_09070: iron chelate uptake ABC transporter family permease subunit [K23187]
* RYJ27_09075: ABC transporter ATP-binding protein [K23188; EC 7.2.2.17, 7.2.2.-]
* RYJ27_06930: biotin transporter BioY [K03523]
* RYJ27_00725: energy-coupling factor transporter transmembrane component T [K16785]
* RYJ27_01305: energy-coupling factor transporter transmembrane component T [K16785]
* RYJ27_08810: ABC transporter permease [K09690]
* RYJ27_08805: ABC transporter ATP-binding protein [K09691; EC 7.5.2.14]
* RYJ27_09195: ABC transporter permease [K09694]
* RYJ27_09200: ABC transporter permease [K09694]
* RYJ27_09205: ATP-binding cassette domain-containing protein [K09695]
* RYJ27_10500: ABC transporter permease [K09813]
* RYJ27_10495: ABC transporter ATP-binding protein [K09814; EC 7.6.2.-]
* ftsX (RYJ27_07535): permease-like cell division protein FtsX [K09811]
* ftsE (RYJ27_07540): cell division ATP-binding protein FtsE [K09812]
